Organism: Leersia perrieri
Source: PlantRegMap
Method: promoter motif matches that lie in conserved elements or pass the FunTFBS conservation filter

Targets with a functional binding site (FunTFBS) (19):
EPlLPEG00000000646, LPERR01G01820, LPERR01G15730, LPERR02G08640, LPERR03G07600, LPERR03G33560, LPERR03G33570, LPERR04G12870, LPERR04G21980, LPERR04G23020, LPERR05G02420, LPERR05G04530, LPERR07G01170, LPERR07G21020, LPERR10G05640, LPERR12G12840, LPERR12G13880, LPERR12G14060, LPERR12G16960

Targets with a motif in a conserved element (80):
EPlLPEG00000000693, EPlLPEG00000000697, EPlLPEG00000000872, EPlLPEG00000000975, EPlLPEG00000000976, EPlLPEG00000000981, LPERR01G05270, LPERR01G05630, LPERR01G18200, LPERR01G20970, LPERR01G22600, LPERR01G23880, LPERR01G26020, LPERR01G34380, LPERR01G35250, LPERR02G05700, LPERR02G05860, LPERR02G06260, LPERR02G10280, LPERR02G12980, LPERR02G20530, LPERR02G22530, LPERR02G24670, LPERR02G30010, LPERR03G00390,
LPERR03G02450, LPERR03G04670, LPERR03G06760, LPERR03G07130, LPERR03G07350, LPERR03G10240, LPERR03G12200, LPERR03G12590, LPERR03G15590, LPERR03G19030, LPERR03G22120, LPERR03G23010, LPERR03G29250, LPERR03G35580, LPERR04G02250, LPERR04G03210, LPERR04G11490, LPERR04G15820, LPERR04G16000, LPERR04G22840, LPERR04G23090, LPERR05G02650, LPERR05G06050, LPERR05G06150, LPERR05G19270,
LPERR05G21120, LPERR06G00250, LPERR06G04340, LPERR06G08690, LPERR06G10680, LPERR06G11090, LPERR06G22670, LPERR07G07520, LPERR08G01550, LPERR08G01840, LPERR08G03550, LPERR08G03660, LPERR08G04600, LPERR08G05340, LPERR08G15540, LPERR09G06930, LPERR09G09060, LPERR09G12000, LPERR10G07540, LPERR11G14430, LPERR11G14440, LPERR11G19080, LPERR11G20550, LPERR12G00230, LPERR12G03860,
LPERR12G05120, LPERR12G09890, LPERR12G14460, LPERR12G16240, LPERR12G16250

Regulon: LPERR06G21020 targets
